# Terpenoid backbone biosynthesis - Rhizoctonia solani
KEGG pathway rsx00900
Organism: Rhizoctonia solani (Eukaryotes > Fungi > Basidiomycetes > Agaricomycetes)
Derived from the reference map by orthology, which does not show that the pathway is active here.
Only part of this genome's gene assignments is listed here.
Class: Metabolism > Metabolism of terpenoids and polyketides

Terpenoids, also known as isoprenoids, are a large class of natural products consisting of isoprene (C5) units. There are two biosynthetic pathways, the mevalonate pathway and the non-mevalonate pathway or the MEP/DOXP pathway, for the terpenoid building blocks: isopentenyl diphosphate (IPP) and dimethylallyl diphosphate (DMAPP). The action of prenyltransferases then generates higher-order building blocks: geranyl diphosphate (GPP), farsenyl diphosphate (FPP), and geranylgeranyl diphosphate (GGPP), which are the precursors of monoterpenoids (C10), sesquiterpenoids (C15), and diterpenoids (C20), respectively. Condensation of these building blocks gives rise to the precursors of sterols (C30) and carotenoids (C40). The MEP/DOXP pathway is absent in higher animals and fungi, but in green plants the MEP/DOXP and mevalonate pathways co-exist in separate cellular compartments. The MEP/DOXP pathway, operating in the plastids, is responsible for the formation of essential oil monoterpenes and linalyl acetate, some sesquiterpenes, diterpenes, and carotenoids and phytol. The mevalonate pathway, operating in the cytosol, gives rise to triterpenes, sterols, and most sesquiterpenes.

## C5 isoprenoid biosynthesis, mevalonate pathway (module M00095, partly present)
1) Acetyl-CoA <=> Acetoacetyl-CoA. 2 Acetyl-CoA <=> CoA + Acetoacetyl-CoA (R00238, EC 2.3.1.9). Catalysed by acetyl-CoA C-acetyltransferase: RhiXN_00873.
2) Acetoacetyl-CoA + Acetyl-CoA => (S)-3-Hydroxy-3-methylglutaryl-CoA. (S)-3-Hydroxy-3-methylglutaryl-CoA + CoA <=> Acetyl-CoA + H2O + Acetoacetyl-CoA (R01978, EC 2.3.3.10). Catalysed by hydroxymethylglutaryl-CoA synthase: RhiXN_04658, RhiXN_04950.
3) (S)-3-Hydroxy-3-methylglutaryl-CoA => (R)-Mevalonate. (R)-Mevalonate + CoA + 2 NADP+ <=> (S)-3-Hydroxy-3-methylglutaryl-CoA + 2 NADPH + 2 H+ (R02082, EC 1.1.1.34). Catalysed by hydroxymethylglutaryl-CoA reductase (NADPH): RhiXN_08428.
4) (R)-Mevalonate => (R)-5-Phosphomevalonate. Reaction R02245.
5) (R)-5-Phosphomevalonate => (R)-5-Diphosphomevalonate. ATP + (R)-5-Phosphomevalonate <=> ADP + (R)-5-Diphosphomevalonate (R03245, EC 2.7.4.2). Catalysed by phosphomevalonate kinase: RhiXN_06420.
6) (R)-5-Diphosphomevalonate => Isopentenyl diphosphate. ATP + (R)-5-Diphosphomevalonate <=> ADP + Orthophosphate + Isopentenyl diphosphate + CO2 (R01121, EC 4.1.1.33). Catalysed by diphosphomevalonate decarboxylase: RhiXN_06266.
7) Isopentenyl diphosphate <=> Dimethylallyl diphosphate. Reaction R01123.

## Further reactions
* Dimethylallyl diphosphate + Isopentenyl diphosphate => Geranyl diphosphate. Dimethylallyl diphosphate + Isopentenyl diphosphate <=> Diphosphate + Geranyl diphosphate (R01658, EC 2.5.1.1). Catalysed by farnesyl diphosphate synthase: RhiXN_02515.
* Geranyl diphosphate + Isopentenyl diphosphate => trans,trans-Farnesyl diphosphate. Geranyl diphosphate + Isopentenyl diphosphate <=> Diphosphate + trans,trans-Farnesyl diphosphate (R02003, EC 2.5.1.10). Catalysed by farnesyl diphosphate synthase: RhiXN_02515.
* trans,trans-Farnesyl diphosphate => ditrans,polycis-Polyprenyl diphosphate. trans,trans-Farnesyl diphosphate + n Isopentenyl diphosphate <=> ditrans,polycis-Polyprenyl diphosphate + n Diphosphate (R05556, EC 2.5.1.87). Catalysed by ditrans,polycis-polyprenyl diphosphate synthase: RhiXN_06256; dehydrodolichyl diphosphate syntase complex subunit NUS1: RhiXN_00579.
* trans,trans-Farnesyl diphosphate => S-Farnesyl protein. trans,trans-Farnesyl diphosphate + Protein-cysteine <=> S-Farnesyl protein + Diphosphate (R09844, EC 2.5.1.58). Catalysed by protein farnesyltransferase subunit beta: RhiXN_07882; protein farnesyltransferase/geranylgeranyltransferase type-1 subunit alpha: RhiXN_00641.
* S-Farnesyl protein => Protein C-terminal S-farnesyl-L-cysteine. S-Farnesyl protein + H2O <=> Protein C-terminal S-farnesyl-L-cysteine + Peptide (R09845, EC 3.4.24.84). Catalysed by STE24 endopeptidase: RhiXN_07908; intramembrane prenyl-peptidase: RhiXN_07369.
* Protein C-terminal S-farnesyl-L-cysteine => Protein C-terminal S-farnesyl-L-cysteine methyl ester. S-Adenosyl-L-methionine + Protein C-terminal S-farnesyl-L-cysteine <=> S-Adenosyl-L-homocysteine + Protein C-terminal S-farnesyl-L-cysteine methyl ester (R04496, EC 2.1.1.100). Catalysed by protein-S-isoprenylcysteine O-methyltransferase: RhiXN_04418.
* Farnesylcysteine => 2-trans,6-trans-Farnesal. Farnesylcysteine + Oxygen + H2O <=> 2-trans,6-trans-Farnesal + L-Cysteine + Hydrogen peroxide (R09562, EC 1.8.3.5, 1.8.3.6). Catalysed by prenylcysteine oxidase / farnesylcysteine lyase: RhiXN_02113, RhiXN_05282, RhiXN_05384.
